Organism: Lotus japonicus
Source: MapMan bin assignment (MapMan store resource 543)

Subgroup 1 (7):
lotjagi6g1v0139700, lotjagi1g1v0013800, lotjagi5g1v0005000, lotjagi2g1v0289600, lotjagi5g1v0296600, lotjagi2g1v0124300, lotjagi1g1v0009000

Subgroup 2 (3):
lotjagi2g1v0113500, lotjagi1g1v0765700, lotjagi5g1v0284800

Subgroup 3 (2):
lotjagi2g1v0138700, lotjagi2g1v0436700

Subgroup 4 (1):
lotjagi2g1v0426200

MapMan bin: Protein homeostasis > protein quality control > Hsp90 chaperone system
Identifier: 19.1.6
Parent bin: Protein homeostasis > protein quality control
Child terms with annotated genes: Protein homeostasis > protein quality control > Hsp90 chaperone system > chaperone (Hsp90) (7); Protein homeostasis > protein quality control > Hsp90 chaperone system > Hsp90-co-chaperone (P23) (3); Protein homeostasis > protein quality control > Hsp90 chaperone system > Hsp90-co-chaperone (SGT1) (2); Protein homeostasis > protein quality control > Hsp90 chaperone system > Hsp90/Hsp70-co-chaperone (HOP) (1)
